Organism: Marinicella litoralis. Proteins placed by automatic annotation (unreviewed entries).

Member: diacylglycerol O-acyltransferase (EC 2.3.1.20). Genes: C8D91_0858 (A0A4R6XVE8), C8D91_0886 (A0A4R6Y0G4)
  an acyl-CoA + a 1,2-diacyl-sn-glycerol = a triacyl-sn-glycerol + CoA [RHEA:10868]

Pathway: triacylglycerol biosynthesis (glycerolipid metabolism) in Marinicella litoralis.
